Chlorophyll a biosynthesis II

Organism: Avena sativa
Source: Plant Reactome R-ASA-1119605; GO: chlorophyll biosynthetic process (GO:0015995)

Inferred computationally, by protein orthology, from the curated rice pathway; names of forms and residue numbers follow that pathway's proteins.

Parent pathway: Cofactor biosyntheses

Steps in order:

(1) geranylgeranyl-chlorophyll a+NADPH->dihydrogeranylgeranyl-chlorophyll a+NADP+
Reaction: geranylgeranyl-chlorophyll a + NADPH -> dihydrogeranylgeranyl-chlorophyll a + NADP+
Takes place in: plastid stroma
Catalysed by: Homologues of geranylgeranyl reductase (LOC_OS02G51080.1)
Where:
  Homologues of geranylgeranyl reductase (LOC_OS02G51080.1) = any of AVESA.00001b.r3.6Ag0000839, AVESA.00001b.r3.6Dg0000547, AVESA.00001b.r3.6Cg0002763
Followed by: step 2

(2) dihydrogeranylgeranyl-chlorophyll a+NADPH->tetrahydrogeranylgeranyl-chlorophyll a+NADP+
Reaction: dihydrogeranylgeranyl-chlorophyll a + NADPH -> tetrahydrogeranylgeranyl-chlorophyll a + NADP+
Takes place in: plastid stroma
Catalysed by: Homologues of geranylgeranyl reductase (LOC_OS02G51080.1)
Followed by: step 3

(3) tetrahydrogeranylgeranyl-chlorophyll a+NADPH->chlorophyll a+NADP+
Reaction: tetrahydrogeranylgeranyl-chlorophyll a + NADPH -> chlorophyll a + NADP+
Takes place in: plastid stroma
Catalysed by: Homologues of geranylgeranyl reductase (LOC_OS02G51080.1)

Genes (3): AVESA.00001b.r3.6Ag0000839, AVESA.00001b.r3.6Cg0002763, AVESA.00001b.r3.6Dg0000547